Development of root hair

Organism: Cicer arietinum
Source: Plant Reactome R-CAR-9639861; GO: root hair cell development (GO:0080147)

Inferred computationally, by protein orthology, from the curated rice pathway; names of forms and residue numbers follow that pathway's proteins.

Part of: Root structure development

Steps (the source gives no order):

Step 1: Expression of XXT1
Outputs: Homologues of XXT1
Compartment: cell wall
Where:
  Homologues of XXT1 = any of Ca_00956, Ca_13168, Ca_18238

Step 2: Expression of CSLD1
Outputs: Homologues of CSLD3 - cellulose synthase-like protein D3 (LOC_OS08G25710.1)
Compartment: plasma membrane
Where:
  Homologues of CSLD3 - cellulose synthase-like protein D3 (LOC_OS08G25710.1) = any of Ca_11219, Ca_11827

Step 3: Expression of AUX1
Outputs: Homologues of AUX1
Compartment: plasma membrane
Where:
  Homologues of AUX1 = any of Ca_12495, Ca_19331

Step 4: Expression of NOX3
Outputs: Ca_21116
Compartment: plasma membrane

Step 5: Expression of ABIL2
Outputs: Homologues of PP2C-like
Compartment: cytosol
Where:
  Homologues of PP2C-like = any of Ca_03169, Ca_01647, Ca_11582, Ca_09131

Step 6: Expression of SAPK10
Outputs: Homologues of SnRK2-like
Compartment: cytosol
Where:
  Homologues of SnRK2-like = any of Ca_02120, Ca_09244

Genes (14): Ca_00956, Ca_01647, Ca_02120, Ca_03169, Ca_09131, Ca_09244, Ca_11219, Ca_11582, Ca_11827, Ca_12495, Ca_13168, Ca_18238, Ca_19331, Ca_21116